MapMan bin: Phytohormone action > signalling peptides > CRP (cysteine-rich-peptide) category > STIG1-peptide activity > STIG1/GRI-precursor polypeptide
Species: Physcomitrium patens
Database: MapMan bin assignment (MapMan store resource 542)
Identifier: 11.10.2.2.1
Parent bin: Phytohormone action > signalling peptides > CRP (cysteine-rich-peptide) category > STIG1-peptide activity

Genes assigned to this bin (7):
- pp3c17_1050v3.1
- pp3c17_19460v3.1
- pp3c1_31120v3.1
- pp3c3_13600v3.1
- pp3c3_13630v3.1
- pp3c4_22920v3.1
- pp3c5_7570v3.1
